Hydrogen sulfide biosynthesis in Vreelandella songnenensis

Class: Sulfur metabolism. Proteins placed by automatic annotation (unreviewed entries).

Sub-pathway: sulfite from sulfate
Step 1 of 3: sulfate adenylyltransferase (EC 2.7.7.4). Genes: cysN (B0H98_101215, A0A2T0V7Z4), cysD (B0H98_101216, A0A2T0V860)
  sulfate + ATP + H(+) = adenosine 5'-phosphosulfate + diphosphate [RHEA:18133]
